Pathway: Galactose metabolism - Congregicoccus parvus
KEGG pathway oba00052
Organism: Congregicoccus parvus (Prokaryotes > Bacteria > Verrucomicrobiota > Congregicoccus)
The steps and any description are KEGG's general ones. This genome's genes are matched to them by orthology.
Only part of this genome's gene assignments is listed here.
Class: Metabolism > Carbohydrate metabolism

Reactions:
UDP-alpha-D-galactose <=> UDP-glucose. UDP-glucose <=> UDP-alpha-D-galactose (R00291, EC 5.1.3.2). Catalysed by UDP-glucose 4-epimerase: galE (ASA1KI_28740).
D-Tagatose 6-phosphate <=> D-Tagatose 1,6-bisphosphate. D-Tagatose 6-phosphate + ATP <=> D-Tagatose 1,6-bisphosphate + ADP (R03236, EC 2.7.1.11). Catalysed by ATP-dependent phosphofructokinase / diphosphate-dependent phosphofructokinase: ASA1KI_40390.
D-Galactose <=> D-Tagatose (R13545, EC 5.3.1.4). Catalysed by L-arabinose isomerase: araA (ASA1KI_19240).
D-Glucose 1-phosphate <=> UDP-glucose. UTP + D-Glucose 1-phosphate <=> Diphosphate + UDP-glucose (R00289, EC 2.7.7.9). Catalysed by UTP--glucose-1-phosphate uridylyltransferase: galU (ASA1KI_00440).

Modules complete in this genome:
UDP-Galf biosynthesis, UDP-Glc => UDP-Galf (M01004)
